Methylglyoxal degradation in Candidatus Providencia siddallii

Class: Secondary metabolite metabolism. Proteins placed by automatic annotation (unreviewed entries).

Sub-pathway: (R)-lactate from methylglyoxal
Step 2 of 2: hydroxyacylglutathione hydrolase (EC 3.1.2.6). Genes: gloB (SOFFGTOCOR_0118, A0A0M6W718)
  an S-(2-hydroxyacyl)glutathione + H2O = a 2-hydroxy carboxylate + glutathione + H(+) [RHEA:21864]
